Galactose metabolism in Nocardia seriolae EM150506
Subsystem of EMBL GEMs Nocardia seriolae EM150506, a genome-scale metabolic model of Nocardia seriolae EM150506. It holds 3 reactions.
The model file names no subsystems; reactions are grouped by the subsystem or pathway that their identifiers have in BiGG, VMH, KEGG or MetaCyc, so a group may be only a fragment of its pathway.

- Alpha-D-Galactose 1-phosphate + H+ + UTP <=> Diphosphate + UDPgalactose in the cytosol. Galactose 1 phosphate uridylyltransferase (EC 2.7.7.64), no gene assigned.
- H2O + Tryptophanyl-beta-D-glucuronide => D-Glucuronate + H+ + L-Tryptophan in the cytosol. Beta-glucuronidase (tryptophanyl), no gene assigned.
- L-Tryptophan + UDP-D-glucuronate <=> UDP + Tryptophanyl-beta-D-glucuronide in the cytosol. Glucuronosyltransferase (tryptophanyl), no gene assigned.